# Chlorocyclohexane and chlorobenzene degradation - Streptomyces inhibens
KEGG pathway sine00361
Organism: Streptomyces inhibens (Prokaryotes > Bacteria > Actinomycetota > Streptomyces)
Derived from the reference map by orthology, which does not show that the pathway is active here.
Class: Metabolism > Xenobiotics biodegradation and metabolism

## Reactions
  Chloroacetic acid => Glycolate. Chloroacetic acid + H2O <=> Glycolate + Hydrochloric acid (R05287, EC 3.8.1.2, 3.8.1.3). Catalysed by 2-haloacid dehalogenase: KI385_00525, KI385_42340; haloacetate dehalogenase: KI385_08425.
  2,4-Dichlorophenol => 3,5-Dichlorocatechol. 2,4-Dichlorophenol + Oxygen + NADPH + H+ <=> 3,5-Dichlorocatechol + NADP+ + H2O (R03997, EC 1.14.13.20). Catalysed by 2,4-dichlorophenol 6-monooxygenase: KI385_36970.
  4-Chlorophenol => 4-Chlorocatechol. 4-Chlorophenol + Oxygen + NADPH + H+ <=> 4-Chlorocatechol + NADP+ + H2O (R05441, EC 1.14.13.20). Catalysed by 2,4-dichlorophenol 6-monooxygenase: KI385_36970.
